AGORA2 Stenotrophomonas rhizophila PCA13: Glycine, serine, alanine, and threonine metabolism
Organism: Stenotrophomonas rhizophila PCA13
25 reactions and 30 genes.

1. aspartate kinase, irreversible (ASPKi)
   L-aspartate + ATP → 4-Phospho-L-aspartate + ADP  (cytosol)
   Genes: (g.245260.CDS.1140 or g.245260.CDS.2647 or g.245260.CDS.2441) or g.245260.CDS.1794

2. aspartate-semialdehyde dehydrogenase (ASAD), EC 1.2.1.11
   L-Aspartate 4-semialdehyde + NADP+ + phosphate ⇌ 4-Phospho-L-aspartate + H+ + NADPH  (cytosol)
   Genes: g.245260.CDS.1819 or g.245260.CDS.1819

3. Choline sulfate sulfohydrolase (CHOLSH), EC 3.1.6.6
   Choline sulfate + H2O → Choline + H+ + sulfate  (cytosol)
   Genes: g.245260.CDS.1065

4. choline dehydrogenase (CHOLD), EC 1.1.1.-, 1.1.1.1
   Choline + NAD+ → betaine aldehyde + H+ + NADH  (cytosol)
   Genes: (g.245260.CDS.679 or g.245260.CDS.242) or (g.245260.CDS.689 or g.245260.CDS.1796 or g.245260.CDS.3205)

5. betaine-aldehyde dehydrogenase (BETALDHx), EC 1.2.1.8
   betaine aldehyde + H2O + NAD+ → glycine betaine + 2 H+ + NADH  (cytosol)
   Genes: g.245260.CDS.671

6. betaine-aldehyde dehydrogenase (BETALDHy), EC 1.2.1.8
   betaine aldehyde + H2O + NADP+ → glycine betaine + 2 H+ + NADPH  (cytosol)
   Genes: g.245260.CDS.671

7. glycerate dehydrogenase (GLYD), EC 1.1.1.29
   H+ + 3-hydroxypyruvate + NADH ⇌ D-glycerate + NAD+  (cytosol)
   Genes: g.245260.CDS.1990 or g.245260.CDS.1990 or g.245260.CDS.1990

8. Glycerate dehydrogenase (NADP) (GLYDy), EC 1.1.1.79, 1.1.1.81
   H+ + 3-hydroxypyruvate + NADPH ⇌ D-glycerate + NADP+  (cytosol)
   Genes: g.245260.CDS.1990 or g.245260.CDS.1990

9. homoserine dehydrogenase (NADH) (HSDx), EC 1.1.1.3
   L-homoserine + NAD+ ⇌ L-Aspartate 4-semialdehyde + H+ + NADH  (cytosol)
   Genes: (g.245260.CDS.1140 or g.245260.CDS.2441) or (g.245260.CDS.1140 or g.245260.CDS.2441)

10. homoserine dehydrogenase (NADPH) (HSDy), EC 1.1.1.3
   L-homoserine + NADP+ ⇌ L-Aspartate 4-semialdehyde + H+ + NADPH  (cytosol)
   Genes: (g.245260.CDS.1140 or g.245260.CDS.2441) or (g.245260.CDS.2441 or g.245260.CDS.1140)

11. homoserine kinase (HSK), EC 2.7.1.39
   ATP + L-homoserine → ADP + H+ + O-phosphonato-L-homoserine(2-)  (cytosol)
   Genes: g.245260.CDS.2341

12. Threonine Synthase (THRS), EC 4.2.3.1
   H2O + O-phosphonato-L-homoserine(2-) → phosphate + L-threonine  (cytosol)
   Genes: g.245260.CDS.2396

13. L-threonine dehydrogenase (THRD), EC 1.1.1.103
   NAD+ + L-threonine → L-2-amino-3-oxobutanoic acid + H+ + NADH  (cytosol)
   Genes: g.245260.CDS.3807 or g.245260.CDS.3807

14. glycine C-acetyltransferase (GLYAT), EC 2.3.1.29
   Acetyl-CoA + Glycine ⇌ L-2-amino-3-oxobutanoic acid + CoA  (cytosol)
   Genes: g.245260.CDS.3370

15. L-Threonine Deaminase (THRD_L), EC 4.3.1.19
   L-threonine → 2-Oxobutanoate + Ammonium  (cytosol)
   Genes: g.245260.CDS.443 or g.245260.CDS.960

16. 2-Oxobutanoate Dehydrogenase, Cytosolic (OBDHc)
   2-Oxobutanoate + CoA + NAD+ → CO2 + NADH + Propanoyl-CoA  (cytosol)

17. 3-Phospho-D-glycerateNAD+ 2-oxidoreductase (PGCDr), EC 1.1.1.95
   3-Phospho-D-glycerate + NAD+ ⇌ 3-phosphonatooxypyruvate(3-) + H+ + NADH  (cytosol)
   Genes: g.245260.CDS.2810

18. Phosphoserine Transaminase (PSERT), EC 2.6.1.52
   3-phosphonatooxypyruvate(3-) + L-glutamate → 2-Oxoglutarate + O-Phospho-L-serine  (cytosol)
   Genes: g.245260.CDS.1706

19. Phosphoserine Phosphatase (L-Serine) (PSP_L), EC 3.1.3.3
   H2O + O-Phospho-L-serine → phosphate + L-serine  (cytosol)
   Genes: g.245260.CDS.1930 or (g.245260.CDS.682 or g.245260.CDS.1634)

20. L-Serine hydro-lyase (adding homocysteine) (CYSTS2)
   Hydrogen sulfide + L-serine → L-cysteine + H2O  (cytosol)
   Genes: g.245260.CDS.3540

21. Glycine Hydroxymethyltransferase, Reversible (GHMT2r), EC 2.1.2.1
   L-serine + 5,6,7,8-Tetrahydrofolate ⇌ Glycine + H2O + 5,10-Methylenetetrahydrofolate  (cytosol)
   Genes: g.245260.CDS.3446

22. glycine-cleavage complex (GCCa), EC 1.4.4.2
   Glycine + H+ + Lipoylprotein → S-Aminomethyldihydrolipoylprotein + CO2  (cytosol)
   Genes: g.245260.CDS.1114

23. glycine cleavage complex (GCCb), EC 2.1.2.10
   S-Aminomethyldihydrolipoylprotein + 5,6,7,8-Tetrahydrofolate → Dihydrolipolprotein + 5,10-Methylenetetrahydrofolate + Ammonium  (cytosol)
   Genes: (g.245260.CDS.172 and g.245260.CDS.106) or g.245260.CDS.2751

24. glycine-cleavage complex (GCCc), EC 1.8.1.4
   Dihydrolipolprotein + NAD+ → H+ + Lipoylprotein + NADH  (cytosol)
   Genes: (g.245260.CDS.106 and g.245260.CDS.1114) or unknown genes and g.245260.CDS.106)

25. phosphoserine phosphatase (d_Serine) (PSP_D), EC 3.1.3.3
   H2O + D-O-Phosphoserine → phosphate + D-serine  (cytosol)
   Genes: g.245260.CDS.1930

Genes: g.245260.CDS.1819, g.245260.CDS.1140, g.245260.CDS.2647, g.245260.CDS.2441, g.245260.CDS.1794, g.245260.CDS.671, g.245260.CDS.679, g.245260.CDS.242, g.245260.CDS.689, g.245260.CDS.1796, g.245260.CDS.3205, g.245260.CDS.1065, g.245260.CDS.3540, g.245260.CDS.1114, g.245260.CDS.172, g.245260.CDS.106, g.245260.CDS.2751, g.245260.CDS.3446, g.245260.CDS.3370, g.245260.CDS.1990, g.245260.CDS.2341, g.245260.CDS.2810, g.245260.CDS.1706, g.245260.CDS.1930, g.245260.CDS.682, g.245260.CDS.1634, g.245260.CDS.3807, g.245260.CDS.443, g.245260.CDS.960, g.245260.CDS.2396